One subsystem of EMBL GEMs Erythrobacter atlanticus s21 N3, a genome-scale metabolic model of Erythrobacter atlanticus s21 N3: 4 reactions and 5 genes.
The model file names no subsystems; reactions are grouped by the subsystem or pathway that their identifiers have in BiGG, VMH, KEGG or MetaCyc, so a group may be only a fragment of its pathway.

1. Glutamine synthetase, EC 6.3.1.2
   ATP + L-Glutamate + Ammonium -> ADP + L-Glutamine + H+ + Phosphate  (cytosol)
   Genes: WP_048886177.1

2. Glutaminase, EC 6.3.5.5
   L-Glutamine + H2O -> L-Glutamate + Ammonium  (cytosol)
   Genes: WP_048886795.1

3. Glutamate dehydrogenase  NAD, EC 1.4.1.4
   L-Glutamate + H2O + Nicotinamide adenine dinucleotide -> 2-Oxoglutarate + H+ + Nicotinamide adenine dinucleotide - reduced + Ammonium  (cytosol)
   Genes: WP_048886608.1

4. Glutamate synthase (NADPH), EC 1.4.1.13
   2-Oxoglutarate + L-Glutamine + H+ + Nicotinamide adenine dinucleotide phosphate - reduced -> 2 L-Glutamate + Nicotinamide adenine dinucleotide phosphate  (cytosol)
   Genes: WP_048884456.1 and WP_082863670.1

Subsystem: Glutamate metabolism